Menaquinone biosynthesis in Candidatus Dadabacteria bacterium

Genome GCA_014075295.1 (Other_Bacteria); 6 of 12 orthologous groups present.

- MenH, 2-succinyl-6-hydroxy-2,4-cyclohexadiene-1-carboxylate synthase (COG0596; EC 4.2.99.20): GKS04_01530 (QMU55871.1, 265 aa), GKS04_01705 (QMU55904.1, 234 aa), GKS04_02965 (QMU56133.1, 303 aa), GKS04_02970 (QMU56134.1, 298 aa), GKS04_04535 (QMU56411.1, 295 aa), GKS04_04830 (QMU56458.1, 238 aa)
- MenE/FadK, O-succinylbenzoic acid-CoA ligase (COG0318; EC 6.2.1.26): GKS04_00040 (QMU55593.1, 567 aa), GKS04_01225 (QMU55812.1, 575 aa), GKS04_01240 (QMU55815.1, 576 aa), GKS04_01745 (QMU55912.1, 492 aa)
- MenB, 1,4-dihydroxy-2-naphthoyl-CoA synthase (COG0447; EC 4.1.3.36): GKS04_01810 (QMU55925.1, 264 aa)
- FadM, 1,4-dihydroxy-2-naphthoyl-CoA hydrolase (COG0824; EC 3.1.2.28): GKS04_04605 (QMU56424.1, 144 aa)
- MqnA, Chorismate dehydratase (COG1427; EC 4.2.1.151): GKS04_02420 (QMU56034.1, 274 aa)
- MqnD, 1,4-dihydroxy-6-naphtoate synthase (COG2107; EC 4.1.-.-): GKS04_02415 (QMU56033.1, 277 aa)
Not found in this genome: MenF (COG1169), MenD (COG1165), MenC (COG1441), MenA (COG1575), Add (COG1816), MtnN (COG0775)
